One subsystem of EMBL GEMs Nitrosomonas ureae Nm10, a genome-scale metabolic model of Nitrosomonas ureae Nm10: 3 reactions and 4 genes.
The model file names no subsystems; reactions are grouped by the subsystem or pathway that their identifiers have in BiGG, VMH, KEGG or MetaCyc, so a group may be only a fragment of its pathway.

reaction | equation | compartment | EC | gene rule | PMID
Pyruvate carboxylase | ATP + Bicarbonate + Pyruvate -> ADP + H+ + Oxaloacetate + Phosphate | cytosol | 6.4.1.1 | WP_062560157.1 | -
Pyruvate dehydrogenase (dihydrolipoamide dehydrogenase) reversible | Nicotinamide adenine dinucleotide + Dihydrolipoamide -> H+ + Nicotinamide adenine dinucleotide - reduced + Lipoamide | cytosol | 1.8.1.4 | WP_062558847.1 or WP_062559314.1 | -
Oxoglutarate dehydrogenase (lipoamide) | 2-Oxoglutarate + H+ + Lipoamide <-> CO2 + S Succinyldihydrolipoamide | cytosol | 1.2.4.2 | WP_062559881.1 | -

Subsystem: TCA cycle